# Protein biosynthesis > ribosome biogenesis > large ribosomal subunit (LSU) > LSU processome > pre-60S ribosomal subunit nuclear assembly > ARPF2-ARRS1 assembly complex > component ARRS1

Organism: Oryza sativa Kitaake
Source: MapMan bin assignment (PLAZA 5.0)

Genes assigned to this bin (2):
- OsKitaake04g316000
- OsKitaake06g028700

Identifier: 17.1.2.2.1.11.2
Parent bin: Protein biosynthesis > ribosome biogenesis > large ribosomal subunit (LSU) > LSU processome > pre-60S ribosomal subunit nuclear assembly > ARPF2-ARRS1 assembly complex
